TRNA-queuosine biosynthesis in Acinetobacter suaedae

Class: tRNA modification. Proteins placed by automatic annotation (unreviewed entries).

Member: preQ1 synthase (EC 1.7.1.13). Genes: queF (F2A31_09340, A0A5P1UWA4)
  7-aminomethyl-7-carbaguanine + 2 NADP(+) = 7-cyano-7-carbaguanine + 2 NADPH + 3 H(+) [RHEA:13409]
Member: tRNA-guanosine(34) preQ1 transglycosylase (EC 2.4.2.29). Genes: tgt (F2A31_02805, A0A5P1UPN4)
  7-aminomethyl-7-carbaguanine + guanosine(34) in tRNA = 7-aminomethyl-7-carbaguanosine(34) in tRNA + guanine [RHEA:24104]
Member: S-adenosylmethionine:tRNA ribosyltransferase-isomerase (EC 2.4.99.17). Genes: queA (F2A31_02820, A0A5P1UY56)
  7-aminomethyl-7-carbaguanosine(34) in tRNA + S-adenosyl-L-methionine = epoxyqueuosine(34) in tRNA + adenine + L-methionine + 2 H(+) [RHEA:32155]
Member: epoxyqueuosine reductase (EC 1.17.99.6). Genes: queG (F2A31_08925, A0A5P1UUI4), queH (F2A31_09120, A0A5P1UW56)
  epoxyqueuosine(34) in tRNA + AH2 = queuosine(34) in tRNA + A + H2O [RHEA:32159]
